A KEGG organism pathway
Organism: Thermodesulfobacterium sp. TA1 (Prokaryotes > Bacteria > Thermodesulfobacteriota > Thermodesulfobacterium)
Projected from a reference pathway through KEGG orthologs, so not all of it need apply to this organism.

[Reaction sequence 1 (genes listed for only part of it)]
Step 1: Acetyl-CoA <=> Malonyl-CoA. ATP + Acetyl-CoA + HCO3- <=> ADP + Orthophosphate + Malonyl-CoA (R00742, EC 6.4.1.2). Catalysed by acetyl-CoA carboxylase carboxyl transferase subunit alpha: F1847_04600.
Step 2: Malonyl-CoA => Malonyl-[acyl-carrier protein]. Malonyl-CoA + Acyl-carrier protein <=> CoA + Malonyl-[acyl-carrier protein] (R01626, EC 2.3.1.39). Catalysed by [acyl-carrier-protein] S-malonyltransferase: fabD (F1847_03160).
Step 3: From the substrate of step 1: Acetyl-CoA => Acetyl-[acyl-carrier protein]. Reaction R01624. No gene is listed for this step.
Step 4: Acetyl-[acyl-carrier protein] + Malonyl-[acyl-carrier protein] => Acetoacetyl-[acp]. Acetyl-[acyl-carrier protein] + Malonyl-[acyl-carrier protein] <=> Acetoacetyl-[acp] + CO2 + Acyl-carrier protein (R04355, EC 2.3.1.179). Catalysed by 3-oxoacyl-[acyl-carrier-protein] synthase II: fabF (F1847_06550).
Alternative to steps 3-4: Acetyl-CoA + Malonyl-[acyl-carrier protein] => Acetoacetyl-[acp]. Acetyl-CoA + Malonyl-[acyl-carrier protein] <=> Acetoacetyl-[acp] + CoA + CO2 (R10707, EC 2.3.1.180). Catalysed by 3-oxoacyl-[acyl-carrier-protein] synthase III: F1847_02075.

[Further reactions]
Acetoacetyl-[acp] <=> (3R)-3-Hydroxybutanoyl-[acyl-carrier protein]. (3R)-3-Hydroxybutanoyl-[acyl-carrier protein] + NADP+ <=> Acetoacetyl-[acp] + NADPH + H+ (R04533, EC 1.1.1.100). Catalysed by 3-oxoacyl-[acyl-carrier protein] reductase: fabG (F1847_01145).
(3R)-3-Hydroxybutanoyl-[acyl-carrier protein] <=> But-2-enoyl-[acyl-carrier protein]. (3R)-3-Hydroxybutanoyl-[acyl-carrier protein] <=> But-2-enoyl-[acyl-carrier protein] + H2O (R04428, EC 4.2.1.59). Catalysed by 3-hydroxyacyl-[acyl-carrier-protein] dehydratase: fabZ (F1847_01860).
Butyryl-[acp] + Malonyl-[acyl-carrier protein] => 3-Oxohexanoyl-[acp]. Butyryl-[acp] + Malonyl-[acyl-carrier protein] <=> 3-Oxohexanoyl-[acp] + CO2 + Acyl-carrier protein (R04952, EC 2.3.1.179). Catalysed by 3-oxoacyl-[acyl-carrier-protein] synthase II: fabF.
3-Oxohexanoyl-[acp] <=> (3R)-3-Hydroxyhexanoyl-[acyl-carrier protein]. (3R)-3-Hydroxyhexanoyl-[acyl-carrier protein] + NADP+ <=> 3-Oxohexanoyl-[acp] + NADPH + H+ (R04953, EC 1.1.1.100). Catalysed by 3-oxoacyl-[acyl-carrier protein] reductase: fabG.
(3R)-3-Hydroxyhexanoyl-[acyl-carrier protein] <=> trans-Hex-2-enoyl-[acp]. (3R)-3-Hydroxyhexanoyl-[acyl-carrier protein] <=> trans-Hex-2-enoyl-[acp] + H2O (R04954, EC 4.2.1.59). Catalysed by 3-hydroxyacyl-[acyl-carrier-protein] dehydratase: fabZ.
Hexanoyl-[acp] + Malonyl-[acyl-carrier protein] => 3-Oxooctanoyl-[acp]. Hexanoyl-[acp] + Malonyl-[acyl-carrier protein] <=> 3-Oxooctanoyl-[acp] + CO2 + Acyl-carrier protein (R04957, EC 2.3.1.179). Catalysed by 3-oxoacyl-[acyl-carrier-protein] synthase II: fabF.
3-Oxooctanoyl-[acp] <=> (3R)-3-Hydroxyoctanoyl-[acyl-carrier protein]. (3R)-3-Hydroxyoctanoyl-[acyl-carrier protein] + NADP+ <=> 3-Oxooctanoyl-[acp] + NADPH + H+ (R04536, EC 1.1.1.100). Catalysed by 3-oxoacyl-[acyl-carrier protein] reductase: fabG.
(3R)-3-Hydroxyoctanoyl-[acyl-carrier protein] <=> trans-Oct-2-enoyl-[acp]. (3R)-3-Hydroxyoctanoyl-[acyl-carrier protein] <=> trans-Oct-2-enoyl-[acp] + H2O (R04537, EC 4.2.1.59). Catalysed by 3-hydroxyacyl-[acyl-carrier-protein] dehydratase: fabZ.
Octanoyl-[acp] + Malonyl-[acyl-carrier protein] => 3-Oxodecanoyl-[acp]. Octanoyl-[acp] + Malonyl-[acyl-carrier protein] <=> 3-Oxodecanoyl-[acp] + CO2 + Acyl-carrier protein (R04960, EC 2.3.1.179). Catalysed by 3-oxoacyl-[acyl-carrier-protein] synthase II: fabF.
3-Oxodecanoyl-[acp] <=> (3R)-3-Hydroxydecanoyl-[acyl-carrier protein]. (3R)-3-Hydroxydecanoyl-[acyl-carrier protein] + NADP+ <=> 3-Oxodecanoyl-[acp] + NADPH (R04534, EC 1.1.1.100). Catalysed by 3-oxoacyl-[acyl-carrier protein] reductase: fabG.
(3R)-3-Hydroxydecanoyl-[acyl-carrier protein] <=> trans-Dec-2-enoyl-[acp]. (3R)-3-Hydroxydecanoyl-[acyl-carrier protein] <=> trans-Dec-2-enoyl-[acp] + H2O (R04535, EC 4.2.1.59). Catalysed by 3-hydroxyacyl-[acyl-carrier-protein] dehydratase: fabZ.
Decanoyl-[acp] + Malonyl-[acyl-carrier protein] => 3-Oxododecanoyl-[acp]. Decanoyl-[acp] + Malonyl-[acyl-carrier protein] <=> 3-Oxododecanoyl-[acp] + CO2 + Acyl-carrier protein (R04963, EC 2.3.1.179). Catalysed by 3-oxoacyl-[acyl-carrier-protein] synthase II: fabF.
3-Oxododecanoyl-[acp] <=> (3R)-3-Hydroxydodecanoyl-[acyl-carrier protein]. (3R)-3-Hydroxydodecanoyl-[acyl-carrier protein] + NADP+ <=> 3-Oxododecanoyl-[acp] + NADPH + H+ (R04964, EC 1.1.1.100). Catalysed by 3-oxoacyl-[acyl-carrier protein] reductase: fabG.
(3R)-3-Hydroxydodecanoyl-[acyl-carrier protein] <=> trans-Dodec-2-enoyl-[acp]. (3R)-3-Hydroxydodecanoyl-[acyl-carrier protein] <=> trans-Dodec-2-enoyl-[acp] + H2O (R04965, EC 4.2.1.59). Catalysed by 3-hydroxyacyl-[acyl-carrier-protein] dehydratase: fabZ.
Dodecanoyl-[acyl-carrier protein] + Malonyl-[acyl-carrier protein] => 3-Oxotetradecanoyl-[acp]. Dodecanoyl-[acyl-carrier protein] + Malonyl-[acyl-carrier protein] <=> 3-Oxotetradecanoyl-[acp] + CO2 + Acyl-carrier protein (R04726, EC 2.3.1.179). Catalysed by 3-oxoacyl-[acyl-carrier-protein] synthase II: fabF.
3-Oxotetradecanoyl-[acp] <=> (3R)-3-Hydroxytetradecanoyl-[acyl-carrier protein]. (3R)-3-Hydroxytetradecanoyl-[acyl-carrier protein] + NADP+ <=> 3-Oxotetradecanoyl-[acp] + NADPH + H+ (R04566, EC 1.1.1.100). Catalysed by 3-oxoacyl-[acyl-carrier protein] reductase: fabG.
(3R)-3-Hydroxytetradecanoyl-[acyl-carrier protein] <=> trans-Tetradec-2-enoyl-[acp]. (3R)-3-Hydroxytetradecanoyl-[acyl-carrier protein] <=> trans-Tetradec-2-enoyl-[acp] + H2O (R04568, EC 4.2.1.59). Catalysed by 3-hydroxyacyl-[acyl-carrier-protein] dehydratase: fabZ.
Tetradecanoyl-[acp] + Malonyl-[acyl-carrier protein] => 3-Oxohexadecanoyl-[acp]. Tetradecanoyl-[acp] + Malonyl-[acyl-carrier protein] <=> 3-Oxohexadecanoyl-[acp] + CO2 + Acyl-carrier protein (R04968, EC 2.3.1.179). Catalysed by 3-oxoacyl-[acyl-carrier-protein] synthase II: fabF.
3-Oxohexadecanoyl-[acp] <=> (3R)-3-Hydroxypalmitoyl-[acyl-carrier protein]. (3R)-3-Hydroxypalmitoyl-[acyl-carrier protein] + NADP+ <=> 3-Oxohexadecanoyl-[acp] + NADPH + H+ (R04543, EC 1.1.1.100). Catalysed by 3-oxoacyl-[acyl-carrier protein] reductase: fabG.
(3R)-3-Hydroxypalmitoyl-[acyl-carrier protein] <=> trans-Hexadec-2-enoyl-[acp]. (3R)-3-Hydroxypalmitoyl-[acyl-carrier protein] <=> trans-Hexadec-2-enoyl-[acp] + H2O (R04544, EC 4.2.1.59). Catalysed by 3-hydroxyacyl-[acyl-carrier-protein] dehydratase: fabZ.
Acyl-[acyl-carrier protein] + Malonyl-[acyl-carrier protein] => 3-Oxoacyl-[acyl-carrier protein]. Acyl-[acyl-carrier protein] + Malonyl-[acyl-carrier protein] <=> 3-Oxoacyl-[acyl-carrier protein] + CO2 + Acyl-carrier protein (R02768, EC 2.3.1.179). Catalysed by 3-oxoacyl-[acyl-carrier-protein] synthase II: fabF.
3-Oxoacyl-[acyl-carrier protein] <=> (3R)-3-Hydroxyacyl-[acyl-carrier protein]. (3R)-3-Hydroxyacyl-[acyl-carrier protein] + NADP+ <=> 3-Oxoacyl-[acyl-carrier protein] + NADPH + H+ (R02767, EC 1.1.1.100). Catalysed by 3-oxoacyl-[acyl-carrier protein] reductase: fabG.
(3R)-3-Hydroxyacyl-[acyl-carrier protein] <=> trans-2,3-Dehydroacyl-[acyl-carrier protein]. (3R)-3-Hydroxyacyl-[acyl-carrier protein] <=> trans-2,3-Dehydroacyl-[acyl-carrier protein] + H2O (R10208, EC 4.2.1.59). Catalysed by 3-hydroxyacyl-[acyl-carrier-protein] dehydratase: fabZ.
Hexadecanoyl-[acp] + Malonyl-[acyl-carrier protein] => 3-Oxostearoyl-[acp]. Hexadecanoyl-[acp] + Malonyl-[acyl-carrier protein] <=> 3-Oxostearoyl-[acp] + Acyl-carrier protein + CO2 (R07762, EC 2.3.1.179). Catalysed by 3-oxoacyl-[acyl-carrier-protein] synthase II: fabF.
3-Oxostearoyl-[acp] <=> (3R)-3-Hydroxyoctadecanoyl-[acyl-carrier protein]. 3-Oxostearoyl-[acp] + NADPH + H+ <=> (3R)-3-Hydroxyoctadecanoyl-[acyl-carrier protein] + NADP+ (R07763, EC 1.1.1.100). Catalysed by 3-oxoacyl-[acyl-carrier protein] reductase: fabG.
(3R)-3-Hydroxyoctadecanoyl-[acyl-carrier protein] <=> (2E)-Octadecenoyl-[acp]. (3R)-3-Hydroxyoctadecanoyl-[acyl-carrier protein] <=> (2E)-Octadecenoyl-[acp] + H2O (R07764, EC 2.3.1.-, 4.2.1.-). Catalysed by 3-hydroxyacyl-[acyl-carrier-protein] dehydratase: fabZ.

[Other genes on the map]
acpP (F1847_06555): acyl carrier protein [K02078]

This pathway is Fatty acid biosynthesis - Thermodesulfobacterium sp. TA1.
KEGG pathway thet00061
Class: Metabolism > Lipid metabolism
